A KEGG organism pathway
Organism: Candidatus Haliotispira prima (Prokaryotes > Bacteria > Spirochaetota > Haliotispira)
Derived from the reference map by orthology, which does not show that the pathway is active here.
Only part of this genome's gene assignments is listed here.

Genes:
P0082_02575: TolC family protein [K12340]

Name of this pathway: Cationic antimicrobial peptide (CAMP) resistance - Candidatus Haliotispira prima
KEGG pathway hpri01503
Class: Human Diseases > Drug resistance: antimicrobial
